Organism: Streptomyces griseoviridis. Proteins placed by automatic annotation (unreviewed entries).

Sub-pathway: (S)-tetrahydrodipicolinate from L-aspartate
Step 4 of 4: 4-hydroxy-tetrahydrodipicolinate reductase (EC 1.17.1.8). Genes: dapB (DDJ31_28210, A0A3Q9KRY7)
  (S)-2,3,4,5-tetrahydrodipicolinate + NADP(+) + H2O = (2S,4S)-4-hydroxy-2,3,4,5-tetrahydrodipicolinate + NADPH + H(+) [RHEA:35331]
  (S)-2,3,4,5-tetrahydrodipicolinate + NAD(+) + H2O = (2S,4S)-4-hydroxy-2,3,4,5-tetrahydrodipicolinate + NADH + H(+) [RHEA:35323]

Sub-pathway: DL-2,6-diaminopimelate from LL-2,6-diaminopimelate
Step 1 of 1: diaminopimelate epimerase (EC 5.1.1.7). Genes: dapF (DDJ31_28520, A0A3Q9KRZ7)
  (2S,6S)-2,6-diaminopimelate = meso-2,6-diaminopimelate [RHEA:15393]

Pathway: L-lysine biosynthesis via DAP pathway (amino-acid biosynthesis) in Streptomyces griseoviridis.
